Lipoprotein biosynthesis (N-acyl transfer) in Mycobacterium syngnathidarum

Class: Protein modification. Proteins placed by automatic annotation (unreviewed entries).

Member: apolipoprotein N-acyltransferase (EC 2.3.1.269). Genes: lnt (BKG61_23530, A0A1S1JSG0)
  N-terminal S-1,2-diacyl-sn-glyceryl-L-cysteinyl-[lipoprotein] + a glycerophospholipid = N-acyl-S-1,2-diacyl-sn-glyceryl-L-cysteinyl-[lipoprotein] + a 2-acyl-sn-glycero-3-phospholipid + H(+) [RHEA:48228]
